Coenzyme A biosynthesis in Clostridium sartagoforme AAU1

Class: Cofactor biosynthesis. Proteins placed by automatic annotation (unreviewed entries).

Sub-pathway: CoA from (R)-pantothenate
Step 1 of 5: pantothenate kinase (EC 2.7.1.33). Genes: coaX (A500_07143, R9CHM2)
  (R)-pantothenate + ATP = (R)-4'-phosphopantothenate + ADP + H(+) [RHEA:16373]
Step 3 of 5: phosphopantothenoylcysteine decarboxylase (EC 4.1.1.36); phosphopantothenate--cysteine ligase (CTP) (EC 6.3.2.5). Genes: coaBC (A500_04861, R9CDS0)
  N-[(R)-4-phosphopantothenoyl]-L-cysteine + H(+) = (R)-4'-phosphopantetheine + CO2 [RHEA:16793]
  (R)-4'-phosphopantothenate + L-cysteine + CTP = N-[(R)-4-phosphopantothenoyl]-L-cysteine + CMP + diphosphate + H(+) [RHEA:19397]
Step 4 of 5: pantetheine-phosphate adenylyltransferase (EC 2.7.7.3). Genes: coaD (A500_04776, R9CEJ2)
  (R)-4'-phosphopantetheine + ATP + H(+) = 3'-dephospho-CoA + diphosphate [RHEA:19801]
Step 5 of 5: dephospho-CoA kinase (EC 2.7.1.24). Genes: coaE (A500_09133, R9C9U3)
  3'-dephospho-CoA + ATP = ADP + CoA + H(+) [RHEA:18245]
